Xam_Biomass&Xanthan(completed_mar15)_model (davidoctaviobotero/Xpm_metabolic_model): Folate Metabolism
Organism: Xanthomonas phaseoli pv. manihotis str. CIO151
10 reactions and 8 genes.
The model file names no subsystems; reactions are grouped by the subsystem or pathway that their identifiers have in BiGG, VMH, KEGG or MetaCyc, so a group may be only a fragment of its pathway.

reaction | equation | compartment | EC | gene rule | PMID
Alkaline phosphatase  Dihydroneopterin | 2-Amino-4-hydroxy-6-(erythro-1,2,3-trihydroxypropyl)dihydropteridine triphosphate + 3 H2O => Dihydroneopterin + 2 H+ + 3 Phosphate | cytosol | 3.1.3.1 | 1185660.4.peg.1832 | -
Folate reductase | Folate + H+ + NADPH <=> 7,8-Dihydrofolate + NADP+ | cytosol | 1.5.1.3 | 1185660.4.peg.722 or 1185660.4.peg.892 | -
Formyltetrahydrofolate deformylase | 10-Formyltetrahydrofolate + H2O => Formate + H+ + 5,6,7,8-Tetrahydrofolate | cytosol | 3.5.1.10 | 1185660.4.peg.325 | -
Folylpolyglutamate synthetase TM | ATP C10H12N5O13P3 + L-Glutamate + 5,6,7,8-Tetrahydrofolate => ADP C10H12N5O10P2 + H+ + Phosphate + Tetrahydrofolyl Glu 2 C24H27N8O9 | cytosol | 6.3.2.17 | 1185660.4.peg.1057 and 1185660.4.peg.1057 | -
GLUFORT | N-Formimidoyl-L-glutamate + 5,6,7,8-Tetrahydrofolate <=> 5-Formiminotetrahydrofolate + L-Glutamate | cytosol | - | 1185660.4.peg.3594 | -
5-Formyltetrahydrofolate | 5-Formyltetrahydrofolate + L-Glutamate => N-Formyl-L-glutamate + H+ + 5,6,7,8-Tetrahydrofolate | cytosol | 2.1.2.5 | 1185660.4.peg.3594 | -
Glycine Cleavage System | CO2 + 5,10-Methylenetetrahydrofolate + NADH + Ammonium <=> Glycine + NAD+ + 5,6,7,8-Tetrahydrofolate | cytosol | 1.4.4.2, 1.8.1.4, 2.1.2.10 | 1185660.4.peg.3174 | -
Methenyltetrahydrofolate cyclohydrolase | 10-Formyltetrahydrofolate + H+ <=> H2O + 5,10-Methenyltetrahydrofolate | cytosol | 1.5.1.15, 3.5.4.9 | 1185660.4.peg.2394 and 1185660.4.peg.2394 | -
Aminomethyltransferase | H2O + 5,10-Methenyltetrahydrofolate => 5-Formyltetrahydrofolate + H+ | cytosol | 2.1.2.10 | 1185660.4.peg.3174 | -
Methylenetetrahydrofolate dehydrogenase (NADP) | 5,10-Methylenetetrahydrofolate + NADP+ <=> 5,10-Methenyltetrahydrofolate + NADPH | cytosol | 1.5.1.5 | 1185660.4.peg.2394 and 1185660.4.peg.2394 | -